AGORA2 Enterobacter cloacae ERR2221194: Ubiquinone and other terpenoid-quinone biosynthesis
Organism: Enterobacter cloacae ERR2221194
22 reactions and 16 genes.

1. oxidoreductase, EC 1.14.13.-
   2-Octaprenyl-3-methyl-6-methoxy-1,4-benzoquinone + Nicotinamide adenine dinucleotide phosphate - reduced + O2 → Water + Nicotinamide adenine dinucleotide phosphate + 2-Octaprenyl-3-methyl-5-hydroxy-6-methoxy-1,4-benzoquinone  (cytosol)
   Genes: ERR2221194.contigs.RAST.CDS.2768

2. 3-demethylubiquinone-9 3-o-methyltransferase, EC 2.1.1.64
   S-Adenosyl-L-methionine + 2-Octaprenyl-3-methyl-5-hydroxy-6-methoxy-1,4-benzoquinone ⇌ S-Adenosyl-L-homocysteine + Ubiquinone-8  (cytosol)
   Genes: ERR2221194.contigs.RAST.CDS.3539

3. Chorismate pyruvate lyase, EC 4.1.3.40
   chorismate → 4-hydroxybenzoate + Pyruvate  (cytosol)
   Genes: ERR2221194.contigs.RAST.CDS.1620

4. Hydroxybenzoate octaprenyltransferase, EC 2.5.1.39
   4-hydroxybenzoate + all-trans-Octaprenyl diphosphate → 3-Octaprenyl-4-hydroxybenzoate + Diphosphate  (cytosol)
   Genes: ERR2221194.contigs.RAST.CDS.1619

5. Octaprenyl-hydroxybenzoate decarboxylase, EC 4.1.1.-
   3-Octaprenyl-4-hydroxybenzoate + proton → 2-Octaprenylphenol + Carbon dioxide  (cytosol)
   Genes: ERR2221194.contigs.RAST.CDS.1198 or ERR2221194.contigs.RAST.CDS.598 or ERR2221194.contigs.RAST.CDS.3606

6. R04987, EC 1.14.13.-
   2-Octaprenylphenol + proton + Nicotinamide adenine dinucleotide phosphate - reduced + O2 → 2-Octaprenyl-6-hydroxyphenol + Water + Nicotinamide adenine dinucleotide phosphate  (cytosol)
   Genes: ERR2221194.contigs.RAST.CDS.1192

7. 2-octaprenyl-6-hydroxyphenol methylase, EC 2.1.1.222, 2.1.1.64
   2-Octaprenyl-6-hydroxyphenol + S-Adenosyl-L-methionine → 2-Octaprenyl-6-methoxyphenol + S-Adenosyl-L-homocysteine + proton  (cytosol)
   Genes: ERR2221194.contigs.RAST.CDS.3539

8. 2-octaprenyl-6-methoxyphenol hydroxylase, EC 1.14.13.-
   2-Octaprenyl-6-methoxyphenol + O2 → 2-Octaprenyl-6-methoxy-1,4-benzoquinone + Water  (cytosol)
   Genes: ERR2221194.contigs.RAST.CDS.3895

9. 2-octaprenyl-6-methoxyphenol hydroxylase (anaerobic), EC 1.14.13.-
   2-Octaprenyl-6-methoxyphenol + 2 ATP + 3 Water + Nicotinamide adenine dinucleotide → 2-Octaprenyl-6-methoxy-1,4-benzoquinol + 2 ADP + 3 proton + Nicotinamide adenine dinucleotide - reduced + 2 hydrogenphosphate  (cytosol)

10. 2-Octaprenyl-6-methoxy-benzoquinol methylase, EC 2.1.1.201
   2-Octaprenyl-6-methoxy-1,4-benzoquinol + S-Adenosyl-L-methionine → 2-Octaprenyl-3-methyl-6-methoxy- 1,4-benzoquinol + S-Adenosyl-L-homocysteine + proton  (cytosol)

11. 2-Octaprenyl-3-methyl-6-methoxy-1,4-benzoquinol hydroxylase (anaerobic), EC 1.14.13.-
   2-Octaprenyl-3-methyl-6-methoxy- 1,4-benzoquinol + 2 ATP + 3 Water + Nicotinamide adenine dinucleotide → 2-Octaprenyl-3-methyl-5-hydroxy-6-methoxy-1,4-benzoquinol + 2 ADP + 3 proton + Nicotinamide adenine dinucleotide - reduced + 2 hydrogenphosphate  (cytosol)

12. 3-Dimethylubiquinonol 3-methyltransferase, EC 2.1.1.64
   2-Octaprenyl-3-methyl-5-hydroxy-6-methoxy-1,4-benzoquinol + S-Adenosyl-L-methionine → S-Adenosyl-L-homocysteine + proton + Ubiquinol-8  (cytosol)

13. 2-Octaprenylphenol hydroxylase (anaerobic)
   2-Octaprenylphenol + 2 ATP + 3 Water + Nicotinamide adenine dinucleotide → 2-Octaprenyl-6-hydroxyphenol + 2 ADP + 3 proton + Nicotinamide adenine dinucleotide - reduced + 2 hydrogenphosphate  (cytosol)

14. isochorismate synthase, EC 5.4.99.6
   chorismate ⇌ Isochorismate  (cytosol)
   Genes: ERR2221194.contigs.RAST.CDS.3560 or ERR2221194.contigs.RAST.CDS.2691 or ERR2221194.contigs.RAST.CDS.3560

15. 2-succinyl-5-enolpyruvyl-6-hydroxy-3-cyclohexene-1-carboxylic-acid synthase, EC 2.2.1.9
   2-Oxoglutarate + proton + Isochorismate → 2-Succinyl-5-enolpyruvyl-6-hydroxy-3-cyclohexene-1-carboxylate + Carbon dioxide  (cytosol)
   Genes: ERR2221194.contigs.RAST.CDS.3559

16. 2-succinyl-6-hydroxy-2,4-cyclohexadiene-1-carboxylate synthase, EC 4.2.99.20
   2-Succinyl-5-enolpyruvyl-6-hydroxy-3-cyclohexene-1-carboxylate → 2-Succinyl-6-hydroxy-2,4-cyclohexadiene-1-carboxylate + Pyruvate  (cytosol)
   Genes: ERR2221194.contigs.RAST.CDS.3558

17. O-succinylbenzoate-CoA synthase, EC 4.2.1.-
   2-Succinyl-6-hydroxy-2,4-cyclohexadiene-1-carboxylate → Water + o-Succinylbenzoate  (cytosol)
   Genes: ERR2221194.contigs.RAST.CDS.3556

18. o-succinylbenzoate-CoA ligase, EC 6.2.1.26
   ATP + Coenzyme A + o-Succinylbenzoate → AMP + Diphosphate + O-Succinylbenzoyl-CoA  (cytosol)
   Genes: ERR2221194.contigs.RAST.CDS.3555

19. 1,4-dihydroxy-2-naphthoyl-CoA synthase
   proton + O-Succinylbenzoyl-CoA → 1,4-Dihydroxy-2-naphthoyl-CoA + Water  (cytosol)
   Genes: ERR2221194.contigs.RAST.CDS.3557

20. naphthoate synthase, EC 4.1.3.36
   O-Succinylbenzoyl-CoA → Coenzyme A + 1,4-Dihydroxy-2-naphthoate  (cytosol)
   Genes: ERR2221194.contigs.RAST.CDS.3557

21. 1,4-dihydroxy-2-naphthoate octaprenyltransferase, EC 2.5.1.74
   1,4-Dihydroxy-2-naphthoate + proton + all-trans-Octaprenyl diphosphate → 2-Demethylmenaquinol 8 + Carbon dioxide + Diphosphate  (cytosol)

22. S-adenosylmethione:2-demthylmenaquinole methyltransferase (menaquinone 8), EC 2.1.1.163
   2-Demethylmenaquinol 8 + S-Adenosyl-L-methionine → S-Adenosyl-L-homocysteine + proton + Menaquinol 8  (cytosol)